Organism: Solanum lycopersicum
Source: MapMan bin assignment (PLAZA 5.0)

Genes assigned to this bin (1):
- LOC101248303 (BRCT domain-containing protein At4g02110)

MapMan bin: Cell cycle organisation > DNA replication > initiation > replicated DNA checkpoint protein (TopBP1)
Identifier: 13.2.2.4
Parent bin: Cell cycle organisation > DNA replication > initiation
